L-tyrosine biosynthesis II

Organism: Zea mays CML333
Source: MaizeGDB_E2P2_CML333 E2P2 pathway table (computationally predicted pathway/genome database)

Reactions in order:
1. chorismate => prephenate (EC 5.4.99.5; CHORISMATEMUT-RXN)
   enzyme: chorismate mutase, encoded by Zm00026ab153120, Zm00026ab181030, Zm00026ab236490, Zm00026ab373120
2. prephenate + L-glutamate <=> L-arogenate + 2-oxoglutarate (EC 2.6.1.79; PREPHENATE-TRANSAMINE-RXN)
   no enzyme is linked to this step in the database
3. L-arogenate + NADP+ => L-tyrosine + CO2 + NADPH (EC 1.3.1.78; RXN-5682)
   enzyme: arogenate dehydrogenase (NADP(+)), encoded by Zm00026ab386180

Genes (5): Zm00026ab153120, Zm00026ab181030, Zm00026ab236490, Zm00026ab373120, Zm00026ab386180

Identifier: PWY-3461
Synonyms: pretyrosine pathway
Pathway class: L-tyrosine Biosynthesis
Linked pathways: chorismate -> chorismate biosynthesis I
Evidence in the reference record: computational

Summary (from the reference record of this pathway):
The three aromatic amino acids, tryptophan, tyrosine, and phenylalanine, derived from the common precursor chorismate, are not only constituents of proteins but also precursors of many secondary metabolites found in plants. There are two possible routes to synthesize tyrosine from the intermediate prephenate: via arogenate by the activity of prephenate aminotransferase or via p-hydroxyphenylpyruvate by the activity of prephenate dehydrogenase. The p-hydroxyphenylpyruvate route has been confirmed in many microorganisms including E.coli and yeast. However, compiling evidence suggests that many plants employ the arogenate route. The alternative p-hydroxyphenylpyruvate route cannot be completely ruled out for plants based on the facts: 1) early studies detected prephenate dehydrogenase activity in mung bean shoots[PMID 4379953], 2) the Arabidopsis arogenate dehydrogenase TyrAAT2 presents a weak prephenate dehydrogenase activity[PMID 12354106], even though the high Km for prephenate and low specific activity of prephenate dehydrogenase reaction indicates the reaction is unlikely physiologically significant. The two alternative routes have been reported co-exist in many other microorganisms. Arogenate is the branch-point and the immediate precursor for the synthesis of both tyrosine and phenylalanine. Arogenate dehydrogenase is the key enzyme channeling arogenate towards tyrosine synthesis. Its activity is strongly feedback inhibited by tyrosine. The Arabidopsis arogenate dehydrogenase is strictly NADP-dependent, whereas the maize enzyme is strictly NAD-dependent[PMID 12354106].
